Protein homeostasis > proteolysis > aspartic-type peptidase activities
Oryza sativa ssp. indica, MapMan bin assignment (PLAZA 5.0)

Identifier: 19.4.3
Parent bin: Protein homeostasis > proteolysis
Child terms with annotated genes: Protein homeostasis > proteolysis > aspartic-type peptidase activities > A1-class protease (Pepsin) (100)

Protein homeostasis > proteolysis > aspartic-type peptidase activities > A1-class protease (Pepsin) (100):
- OsR498G0100140700.01
- OsR498G0100265100.01
- OsR498G0101471900.01
- OsR498G0101509300.01
- OsR498G0101595100.01
- OsR498G0101704200.01
- OsR498G0101763300.01
- OsR498G0101823100.01
- OsR498G0102091500.01
- OsR498G0102319600.01
- OsR498G0102408900.01
- OsR498G0102409300.01
- OsR498G0102660800.01
- OsR498G0102661800.01
- OsR498G0102662400.01
- OsR498G0102663500.01
- OsR498G0102663900.01
- OsR498G0102720400.01
- OsR498G0102759300.01
- OsR498G0102759500.01
- OsR498G0203481100.01
- OsR498G0203544900.01
- OsR498G0203787200.01
- OsR498G0204664300.01
- OsR498G0204664600.01
- OsR498G0204665900.01
- OsR498G0204706400.01
- OsR498G0204786100.01
- OsR498G0305351700.01
- OsR498G0305656700.01
- OsR498G0305826500.01
- OsR498G0305827100.01
- OsR498G0305828500.01
- OsR498G0305828900.01
- OsR498G0407779900.01
- OsR498G0408168600.01
- OsR498G0408662700.01
- OsR498G0408966400.01
- OsR498G0409204700.01
- OsR498G0409518900.01
- OsR498G0509696500.01
- OsR498G0509900500.01
- OsR498G0510741600.01
- OsR498G0510745600.01
- OsR498G0510802100.01
- OsR498G0510802300.01
- OsR498G0510802900.01
- OsR498G0510803300.01
- OsR498G0511164500.01
- OsR498G0511322400.01
- OsR498G0511358300.01
- OsR498G0511436200.01
- OsR498G0511439300.01
- OsR498G0511439500.01
- OsR498G0611518800.01
- OsR498G0611521800.01
- OsR498G0611526600.01
- OsR498G0611526800.01
- OsR498G0611533300.01
- OsR498G0611535100.01
- OsR498G0611834100.01
- OsR498G0612069900.01
- OsR498G0612218200.01
- OsR498G0612220500.01
- OsR498G0612221300.01
- OsR498G0612924300.01
- OsR498G0613311100.01
- OsR498G0714491500.01
- OsR498G0714494400.01
- OsR498G0714681800.01
- OsR498G0714888500.01
- OsR498G0815330200.01
- OsR498G0815403400.01
- OsR498G0815403800.01
- OsR498G0815404400.01
- OsR498G0815405000.01
- OsR498G0815409000.01
- OsR498G0815588000.01
- OsR498G0816277200.01
- OsR498G0816277700.01
- OsR498G0816278300.01
- OsR498G0917482100.01
- OsR498G0917591700.01
- OsR498G0917592300.01
- OsR498G0917700900.01
- OsR498G0917887400.01
- OsR498G0917939400.01
- OsR498G1019106500.01
- OsR498G1019107900.01
- OsR498G1019108300.01
- OsR498G1019109300.01
- OsR498G1019109500.01
- OsR498G1019109700.01
- OsR498G1019110300.01
- OsR498G1119529900.01
- OsR498G1119530900.01
- OsR498G1119618400.01
- OsR498G1221040900.01
- OsR498G1221524800.01
- OsR498G1221957900.01
